Selenocysteine synthesis

Organism: Plasmodium falciparum
Source: Reactome R-PFA-2408557; GO: L-selenocysteine biosynthetic process (GO:0016260)

Inferred computationally, by protein orthology, from the curated human pathway; names of forms and residue numbers follow that pathway's proteins.

Part of: Selenoamino acid metabolism

PMID: 19747061, 20623998, 18252769

Steps:

Step 1. SEPHS2 phosphorylates H2Se to form SELP
Inputs: HSe(-) + ATP + H2O
Outputs: AMP + 2 H+ + SELP + Pi
Compartment: cytosol
Catalyst: SEPHS2 (PF3D7_0910400), selenide, water dikinase activity (EC 2.7.9.3)
Where:
  HSe(-) = selanide
  SELP = selenophosphate
PMID: 15534230

Participating genes (1): PF3D7_0910400